Valine, leucine, and isoleucine metabolism in Paenibacillus antarcticus CECT 5836
Subsystem of EMBL GEMs Paenibacillus antarcticus CECT 5836, a genome-scale metabolic model of Paenibacillus antarcticus CECT 5836. It holds 17 reactions and 14 genes.
The model file names no subsystems; reactions are grouped by the subsystem or pathway that their identifiers have in BiGG, VMH, KEGG or MetaCyc, so a group may be only a fragment of its pathway.

1. 3-hydroxyisobutyryl-CoA hydrolase (3HBCOAHL), EC 3.1.2.4
   H2O + (S)-3-Hydroxyisobutyryl-CoA => CoA + H+ + 3-Hydroxy-2-methylpropanoate  (cytosol)

2. Acetolactate synthase (ACLS), EC 2.2.1.6
   H+ + 2 Pyruvate => (S)-2-Acetolactate + CO2  (cytosol)
   Genes: WP_068645926.1 and WP_068645927.1

3. Ketol-acid reductoisomerase (2,3-dihydroxy-3-methylbutanoate) (KARA1), EC 1.1.1.86
   (R)-2,3-Dihydroxy-3-methylbutanoate + NADP+ <=> (S)-2-Acetolactate + H+ + NADPH  (cytosol)
   Genes: WP_068645925.1

4. Acyl CoA dehydrogenase  isobutyryl CoA (ACOADH2), EC 1.3.99.2
   O2 + 2 Isobutyryl-CoA => 2 H2O + 2 2-Methylprop-2-enoyl-CoA  (cytosol)
   Genes: WP_068650908.1 or WP_068651522.1

5. Dihydroxy-acid dehydratase (2,3-dihydroxy-3-methylbutanoate) (DHAD1), EC 4.2.1.9
   (R)-2,3-Dihydroxy-3-methylbutanoate => 3-Methyl-2-oxobutanoate + H2O  (cytosol)
   Genes: WP_068652958.1

6. 2-isopropylmalate synthase (IPPS), EC 2.3.3.13
   3-Methyl-2-oxobutanoate + Acetyl-CoA + H2O => 3-Carboxy-3-hydroxy-4-methylpentanoate + CoA + H+  (cytosol)
   Genes: WP_068645924.1 or WP_068646177.1 or WP_068651321.1

7. 2-isopropylmalate hydratase (IPPMIb), EC 4.2.1.33
   2-Isopropylmaleate + H2O <=> 3-Carboxy-3-hydroxy-4-methylpentanoate  (cytosol)
   Genes: WP_068648766.1 and WP_068648768.1

8. Valine transaminase (VALTA), EC 2.6.1.6
   2-Oxoglutarate + L-Valine <=> 3-Methyl-2-oxobutanoate + L-Glutamate  (cytosol)
   Genes: WP_068652913.1

9. Isoleucine transaminase (ILETA), EC 2.6.1.42
   2-Oxoglutarate + L-Isoleucine <=> (S)-3-Methyl-2-oxopentanoate + L-Glutamate  (cytosol)
   Genes: WP_068652913.1

10. Leucine transaminase (LEUTA), EC 2.6.1.67
   2-Oxoglutarate + L-Leucine <=> 4-Methyl-2-oxopentanoate + L-Glutamate  (cytosol)
   Genes: WP_068652913.1

11. 3-isopropylmalate dehydrogenase (IPMD), EC 1.1.1.85
   3-Carboxy-2-hydroxy-4-methylpentanoate + NAD+ => 3-Carboxy-4-methyl-2-oxopentanoate + H+ + NADH  (cytosol)
   Genes: WP_068646350.1

12. 2-Oxo-4-methyl-3-carboxypentanoate decarboxylation (OMCDC), EC 1.1.1.85
   3-Carboxy-4-methyl-2-oxopentanoate + H+ => 4-Methyl-2-oxopentanoate + CO2  (cytosol)
   Genes: none (spontaneous)

13. 3-isopropylmalate dehydratase (IPPMIa), EC 4.2.1.33
   3-Carboxy-2-hydroxy-4-methylpentanoate <=> 2-Isopropylmaleate + H2O  (cytosol)
   Genes: WP_068648766.1 and WP_068648768.1

14. L-threonine deaminase (THRD_L), EC 4.3.1.19
   L-Threonine => 2-Oxobutanoate + Ammonium  (cytosol)
   Genes: WP_068650889.1

15. 2-aceto-2-hydroxybutanoate synthase (ACHBS), EC 2.2.1.6
   2-Oxobutanoate + H+ + Pyruvate => (S)-2-Aceto-2-hydroxybutanoate + CO2  (cytosol)
   Genes: WP_068645926.1 and WP_068645927.1

16. Ketol-acid reductoisomerase (2-Acetolactate) (KARA2), EC 1.1.1.86
   (S)-2-Aceto-2-hydroxybutanoate + H+ + NADPH <=> (R)-2,3-Dihydroxy-3-methylpentanoate + NADP+  (cytosol)
   Genes: WP_068645925.1

17. Dihydroxy-acid dehydratase (2,3-dihydroxy-3-methylpentanoate) (DHAD2), EC 4.2.1.9
   (R)-2,3-Dihydroxy-3-methylpentanoate => (S)-3-Methyl-2-oxopentanoate + H2O  (cytosol)
   Genes: WP_068652958.1